purine nucleobases degradation I (anaerobic) in Minicystis rosea
Subsystem of Minicystis-rosea (paromita98/RECONSTRUCTION-OF-GENOME-SCALE-METABOLIC-MODEL), a genome-scale metabolic model of Minicystis rosea. It holds 8 reactions and 5 genes.

- ATP + Acetate ⇌ ADP + Acetylphosphate in the cytosol. ATP:acetate phosphotransferase (EC 2.7.2.15, 2.7.2.1), no gene assigned. KEGG R00315; MetaNetX MNXR95269.
- H+ + H2O + Guanine → NH3 + XAN in the cytosol. Guanine aminohydrolase (EC 3.5.4.3), encoded by NZ_CP016211_1_6796744_6797817. KEGG R01676; MetaNetX MNXR100464.
- H2O + NAD + HYXN ⇌ H+ + NADH + XAN in the cytosol. hypoxanthine:NAD+ oxidoreductase (EC 1.17.1.4, 1.1.1.204), encoded by NZ_CP016211_1_11431997_11434216 or NZ_CP016211_1_12475762_12473582 or NZ_CP016211_1_14297554_14296148. KEGG R01768; MetaNetX MNXR100747.
- 2 H+ + 5-Formiminotetrahydrofolate → NH3 + 5-10-Methenyltetrahydrofolate in the cytosol. 5-Formiminotetrahydrofolate ammonia-lyase (cyclizing) (EC 4.3.1.4), no gene assigned. KEGG R02302; MetaNetX MNXR99667.
- H2O + 5-10-Methenyltetrahydrofolate ⇌ H+ + 10-Formyltetrahydrofolate in the cytosol. 5,10-Methenyltetrahydrofolate 5-hydrolase(decyclizing) (EC 3.5.4.9), encoded by NZ_CP016211_1_5527996_5528826. KEGG R01655; MetaNetX MNXR101748.
- H2O + 10-Formyltetrahydrofolate → H+ + Formate + Tetrahydrofolate in the cytosol. 10-Formyltetrahydrofolate amidohydrolase (EC 3.5.1.10), no gene assigned. KEGG R00944; MetaNetX MNXR99669.
- Glycine + 5-Formiminotetrahydrofolate ⇌ Tetrahydrofolate + Formiminoglycine in the cytosol. 5-Formiminotetrahydrofolate:glycine N-formiminotransferase (EC 2.1.2.4), no gene assigned. KEGG R02729; MetaNetX MNXR107697.
- H2O + Aminoimidazole ⇌ H+ + NH3 + Imidazolone in the cytosol. 4-aminoimidazole aminohydrolase (EC 3.5.4.8), no gene assigned. MetaNetX MNXR116182.

Genes: NZ_CP016211_1_5527996_5528826, NZ_CP016211_1_6796744_6797817, NZ_CP016211_1_11431997_11434216, NZ_CP016211_1_12475762_12473582, NZ_CP016211_1_14297554_14296148